Photosynthesis > photophosphorylation > linear electron flow > ferredoxin-NADP reductase (FNR) activity
Tarenaya hassleriana, MapMan bin assignment (PLAZA 5.0)

Identifier: 1.1.5.2
Parent bin: Photosynthesis > photophosphorylation > linear electron flow
Child terms with annotated genes: Photosynthesis > photophosphorylation > linear electron flow > ferredoxin-NADP reductase (FNR) activity > ferredoxin-NADP oxidoreductase (2); Photosynthesis > photophosphorylation > linear electron flow > ferredoxin-NADP reductase (FNR) activity > FNR membrane-tethering (2); Photosynthesis > photophosphorylation > linear electron flow > ferredoxin-NADP reductase (FNR) activity > FNR-regulatory protein (LIR1) (1)

Photosynthesis > photophosphorylation > linear electron flow > ferredoxin-NADP reductase (FNR) activity > ferredoxin-NADP oxidoreductase (2):
- THA.LOC104811414
- THA.LOC104821330

Photosynthesis > photophosphorylation > linear electron flow > ferredoxin-NADP reductase (FNR) activity > FNR membrane-tethering (2):
- THA.LOC104800353
- THA.LOC104809830

Photosynthesis > photophosphorylation > linear electron flow > ferredoxin-NADP reductase (FNR) activity > FNR-regulatory protein (LIR1) (1):
- THA.LOC104805303
